IL17RE
Organism: Canis lupus familiaris

Ligands in cell-cell communication lists:
1. IL17C: listed by ConnectomeDB2025; inferred from the human pair; PMID 21993848